# Nitrogen metabolism - Halobacterium noricense
KEGG pathway hno00910
Organism: Halobacterium noricense (Prokaryotes > Archaea > Methanobacteriota > Halobacterium)
Genes are placed on KEGG's reference pathway by orthology. The organism may not use every step.
Class: Metabolism > Energy metabolism

Assimilatory nitrate reduction, nitrate => ammonia (module M00531, complete in this genome):
Step 1: Nitrate <=> Nitrite. Nitrite + Acceptor + H2O <=> Nitrate + Reduced acceptor (R00798, EC 1.7.99.-). Catalysed by assimilatory nitrate reductase catalytic subunit: LT974_05290.
Step 2: Nitrite => Ammonia. Ammonia + 2 H2O + 6 Oxidized ferredoxin <=> Nitrite + 6 Reduced ferredoxin + 6 H+ (R00790, EC 1.7.7.1). Catalysed by ferredoxin-nitrite reductase: LT974_05285, LT974_15130.

Denitrification, nitrate => nitrogen (module M00529, partly present):
Step 1: Nitrate <=> Nitrite. Reaction R00798 (LT974_05290), as in step 1 of module M00531.
Step 2: Nitrite => Nitric oxide. Nitric oxide + H2O + Ferricytochrome c <=> Nitrite + Ferrocytochrome c + H+ (R00783, EC 1.7.2.1). Catalysed by nitrite reductase (NO-forming): nirK (LT974_10260). Alternatively: Nitric oxide + H2O + Oxidized azurin <=> Nitrite + Reduced azurin + H+ (R00785, EC 1.7.2.1). Catalysed by nitrite reductase (NO-forming): nirK.
Step 3: Nitric oxide => Nitrous oxide. 2 Nitric oxide + 2 Ferrocytochrome c + 2 H+ <=> Nitrous oxide + 2 Ferricytochrome c + H2O (R00294, EC 1.7.2.5). Catalysed by nitric oxide reductase subunit B: LT974_10170.
Step 4: Nitrous oxide => Nitrogen. Nitrogen + 2 Ferricytochrome c + H2O <=> Nitrous oxide + 2 Ferrocytochrome c + 2 H+ (R02804, EC 1.7.2.4). Catalysed by nitrous-oxide reductase: LT974_15110.

Further reactions:
- Carbamoyl phosphate => Carbamate. ATP + Carbamate <=> ADP + Carbamoyl phosphate (R01395, EC 2.7.2.2). Catalysed by carbamate kinase: LT974_14980.
- Ammonia => L-Glutamine. ATP + L-Glutamate + Ammonia <=> ADP + Orthophosphate + L-Glutamine (R00253, EC 6.3.1.2). Catalysed by glutamine synthetase: glnA (LT974_13730).
- L-Glutamine => L-Glutamate. 2 L-Glutamate + 2 Oxidized ferredoxin <=> L-Glutamine + 2-Oxoglutarate + 2 Reduced ferredoxin + 2 H+ (R00021, EC 1.4.7.1). Catalysed by glutamate synthase (ferredoxin): gltB (LT974_02880).
- L-Glutamate <=> Ammonia. L-Glutamate + NAD+ + H2O <=> 2-Oxoglutarate + Ammonia + NADH + H+ (R00243, EC 1.4.1.3). Catalysed by glutamate dehydrogenase (NAD(P)+): LT974_03340, LT974_04630, LT974_07885.
- L-Glutamate <=> Ammonia. L-Glutamate + NADP+ + H2O <=> 2-Oxoglutarate + Ammonia + NADPH + H+ (R00248, EC 1.4.1.3). Catalysed by glutamate dehydrogenase (NAD(P)+): LT974_03340, LT974_04630, LT974_07885.

Other genes on the map:
- LT974_05275: MFS transporter [K02575]

Modules complete in this genome:
- Assimilatory nitrate reduction, nitrate => ammonia (M00531)
